Hydrogen sulfide biosynthesis in Acinetobacter apis

Class: Sulfur metabolism. Proteins placed by automatic annotation (unreviewed entries).

Sub-pathway: sulfite from sulfate
Step 1 of 3: sulfate adenylyltransferase (EC 2.7.7.4). Genes: cysD (SAMN05444584_0402, A0A217ED89), cysN (SAMN05444584_0403, A0A217EE39)
  sulfate + ATP + H(+) = adenosine 5'-phosphosulfate + diphosphate [RHEA:18133]
